One subsystem of EMBL GEMs Cephaloticoccus capnophilus CV41, a genome-scale metabolic model of Cephaloticoccus capnophilus CV41: 3 reactions and 2 genes.
The model file names no subsystems; reactions are grouped by the subsystem or pathway that their identifiers have in BiGG, VMH, KEGG or MetaCyc, so a group may be only a fragment of its pathway.

- L-Glutamate + 3-(Imidazol-4-yl)-2-oxopropyl phosphate → 2-Oxoglutarate + H+ + L-Histidinol phosphate in the cytosol. Histidinol phosphate transaminase (EC 2.6.1.9), encoded by WP_068711162.1.
- Reduced thioredoxin + L methionine R oxide → H2O + L-Methionine + Oxidized thioredoxin in the cytosol. L methionine R oxide reductase  trdrd, encoded by WP_068711429.1.
- Hydrogen peroxide + L-Methionine → H2O + L methionine R oxide in the cytosol. L methionine R oxide  H2O2, encoded by WP_068711429.1.

Subsystem: Amino acids and related molecules